superpathway of cytosolic glycolysis (plants), pyruvate dehydrogenase and TCA cycle

Organism: Manihot esculenta
Source: CassavaCyc enzyme list, placed on PMN pathways by enzyme name (computationally predicted pathway/genome database)

Identifier: PWY-5464
Pathway class: Generation of Precursor Metabolites and Energy
Sub-pathways: TCA cycle II (plants and fungi); glycolysis IV (plant cytosol); pyruvate decarboxylation to acetyl CoA
Linked pathways: β-D-fructofuranose 6-phosphate -> sucrose degradation III (sucrose invertase)
Expected taxonomic range: Viridiplantae
Evidence in the reference record: author statement, experimental
References: PMID 16798850

Summary (from the reference record of this pathway):
The glycolysis pathway represented here is also known as the 'Embden-Meyerhof-Parnas pathway'. First identified in yeast cells and mammalian tissue, it is now also seen as the 'central' metabolic pathway in plants, and can be found, if at least in part, in all organisms. Glycolysis has evolved as a catabolic anaerobic pathway that fulfills two essential functions: i) it oxidizes hexoses to generate ATP, reductants and pyruvate, and ii) it is an amphibolic pathway (pathway that involves both catabolism and anabolism) because it can reversibly produce hexoses from various low-molecular weight molecules. The ultimate purpose of the pathway is to convert carbon in its reduced form in storage carbohydrates (e.g. glycogen, starch and simpler carbohydrates such as sucrose, D-glucose and D-galactose). In plants, glycolysis is the predominant pathway fueling respiration (see TCA cycle) because, unlike animal mitochondria, plant mitochondria rarely respire fatty acids. In plants, this pathway occurs in two different subcellular locations: the cytosol and plastids, which are the sites of sucrose degradation III and starch degradation II, respectively. Whereas the plastidic glycolysis pathway (see glycolysis I) is identical to the conventional microbial glycolysis, the cytosolic pathway (i.e. this pathway) is slightly modified. These pathways can interact with one another though the action of highly selective transporters present in the inner plastid envelope. In chloroplasts in the dark, as well as in plastids of non-photosynthetic tissues, the primary function of glycolysis I is the degradation of starch to generate carbon skeletons, reductants and ATP for anabolic pathways such as that of fatty acid biosynthesis initiation I via acetyl-CoA biosynthesis (from pyruvate). In the cytosol, the same products are generated from the degradation of sucrose. The pathway starts with β-D-glucose-6-phosphate, which is made available from a variety of sources (in the plant plastids, it results from starch degradation II). The first committed step of glycolysis is the reversible conversion of β-D-glucose-6-phosphate into D-fructose-6-phosphate by an hexose phosphate isomerase, which changes the pyranose configuration of glucose into the furanose configuration of fructose. The second step is catalyzed by a phosphofructokinase in the presence of ATP; this step is irreversible (in the cytosol of plants, see sucrose degradation III, an alternative enzyme uses diphosphate instead of ATP). The third step is catalyzed by an aldolase which cleaves fructose-1,6-bisphosphate into interconvertable (they are keto-enol tautomers) two three-carbon fragments: D-glyceraldehyde-3-phosphate and dihydroxyacetone phosphate. The interconversion of these tautomers is facilitated by a triose phosphate isomerase. The following reaction, which adds one phosphate residue to D-glyceraldehyde-3-phosphate to form 1,3-bisphospho-D-glycerate, is freely reversible and requires NAD+ and phosphate. The next step releases one molecule of ATP during the conversion of 1,3-bisphospho-D-glycerate into 3-phospho-D-glycerate by a Mg2+-dependent glyceraldehyde-3-phosphate kinase. The next step requires little energy change and leads to the reversible transfer of a phosphate group from the 3- to the 2-hydroxyl group of glycerate, leading to the formation of 2-phospho-D-glycerate. The removal of a molecule of water by an enolase in the presence of Mg2+ converts 2-phospho-D-glycerate into phosphoenolpyruvate. The final step of glycolysis involves the ketolization of phosphoenolpyruvate to pyruvate by a pyruvate kinase, leading to the release of a molecule of ATP. In the cytosol, there are two alternative reactions to the plastidic pathway: EC 2.7.1.90 and EC 1.2.1.9. The former represents an alternative to EC 2.7.1.11; this reaction utilizes diphosphate rather than ATP to convert D-fructose-6-phosphate to fructose-1,6-bisphosphate. The plant cytosol lacks soluble inorganic alkaline pyrophosphatases (PPiases) and, consequently, contains higher concentrations of diphosphate (up to 0.3 mM ). It has been proposed that the utilization of pyrophosphate rather than that of ATP in glycolysis is favored under nutritional Pi deprivation or oxygen deficiency [PMID 15012287]. The latter reaction, EC 1.2.1.9, provides a bypass between D-glyceraldehyde-3-phosphate and 3-phospho-D-glycerate, which allows for their conversion without phosphorylation by a non-phosphorylating glyceraldehyde 3-P dehydrogenase [PMID 15012287, 16927206]. This reaction produces NADPH but not ATP. The overall process, which requires the initial investment of one molecule of ATP to produce fructose-1,6-bisphosphate, yields four molecules of ATP and two molecules of NADH for every molecule of hexose fed to the system. The fate of the final product of glycolysis, pyruvate, depends on the state of the oxygen supply and can be consumed, for example, by the TCA cycle via the formation acetyl-CoA in aerobic conditions, or degraded to ethanol or lactate under anaerobic conditions (see sucrose degradation to ethanol and lactate (anaerobic)).

Reactions in order:
[glycolysis IV (plant cytosol)]
1. ATP + β-D-fructofuranose 6-phosphate => H+ + ADP + β-D-fructofuranose 1,6-bisphosphate (EC 2.7.1.11; 6PFRUCTPHOS-RXN)
   enzyme: 6-phosphofructokinase, encoded by Manes.11G031700, Manes.03G029300, Manes.05G157500, Manes.16G076300, Manes.16G106600, Manes.12G128200, Manes.13G098500, Manes.18G022600, Manes.14G038800, Manes.09G077800, Manes.09G085200
2. β-D-fructofuranose 6-phosphate + diphosphate => H+ + phosphate + β-D-fructofuranose 1,6-bisphosphate (EC 2.7.1.90; 2.7.1.90-RXN)
   enzyme: diphosphate:fructose-6-phosphate 1-phosphotransferase, encoded by Manes.08G067100, Manes.16G002600, Manes.05G129500, Manes.17G026900, Manes.18G001100
3. β-D-fructofuranose 1,6-bisphosphate <=> glycerone phosphate + D-glyceraldehyde 3-phosphate (EC 4.1.2.13; F16ALDOLASE-RXN)
   enzyme: fructose-bisphosphate aldolase, encoded by Manes.11G158000, Manes.05G202700, Manes.01G004600, Manes.04G007900, Manes.06G063500, Manes.01G143100, Manes.04G083800, Manes.07G000100, Manes.14G108900, Manes.02G101600, Manes.08G021400
   follows step 1
4. glycerone phosphate <=> D-glyceraldehyde 3-phosphate (EC 5.3.1.1; TRIOSEPISOMERIZATION-RXN)
   enzyme: triose-phosphate isomerase, encoded by Manes.11G089900, Manes.01G173500, Manes.04G078300, Manes.07G116700, Manes.02G132800
5. D-glyceraldehyde 3-phosphate + phosphate + NAD+ <=> H+ + 3-phospho-D-glyceroyl phosphate + NADH (EC 1.2.1.12; GAPOXNPHOSPHN-RXN)
   enzyme: glyceraldehyde-3-phosphate dehydrogenase, encoded by Manes.15G156700, Manes.11G072400, Manes.05G125200, Manes.12G015500, Manes.13G015200, Manes.17G107100, Manes.18G003300, Manes.14G007500, Manes.06G176700, Manes.14G054600, Manes.04G096300, Manes.06G116400
   follows step 3
6. 3-phospho-D-glyceroyl phosphate + ADP <=> 3-phospho-D-glycerate + ATP (EC 2.7.2.3; PHOSGLYPHOS-RXN)
   enzyme: phosphoglycerate kinase, encoded by Manes.14G008900, Manes.14G009000, Manes.09G066828, Manes.06G176400, Manes.06G176500
7. D-glyceraldehyde 3-phosphate + NADP+ + H2O => 2 H+ + 3-phospho-D-glycerate + NADPH (EC 1.2.1.9; 1.2.1.9-RXN)
   enzyme: NADP-dependent glyceraldehyde-3-phosphate dehydrogenase, encoded by Manes.16G128400, Manes.14G112200
   follows step 4
8. 3-phospho-D-glycerate <=> 2-phospho-D-glycerate (EC 5.4.2.12; 3PGAREARR-RXN)
   enzyme: 2,3-bisphosphoglycerate-independent phosphoglycerate mutase, encoded by Manes.08G166700, Manes.02G064400, Manes.09G120000
   follows step 6
9. 2-phospho-D-glycerate <=> phosphoenolpyruvate + H2O (EC 4.2.1.11; 2PGADEHYDRAT-RXN)
   enzyme: enolase, encoded by Manes.01G023200, Manes.09G060608, Manes.01G165700, Manes.14G033200, Manes.08G020200
10. H+ + phosphoenolpyruvate + ADP => pyruvate + ATP (EC 2.7.1.40; PEPDEPHOS-RXN)
   enzyme: pyruvate kinase, encoded by Manes.10G054450, Manes.15G170100, Manes.16G035000, Manes.17G052300, Manes.03G171200, Manes.09G007300, Manes.14G007380, Manes.06G155200, Manes.09G061100, Manes.14G019870, Manes.07G056100, Manes.07G056300, Manes.15G034400, Manes.09G143000, Manes.04G160400, Manes.08G018800, Manes.08G050700
[pyruvate decarboxylation to acetyl CoA]
11. coenzyme A + a [pyruvate dehydrogenase E2 protein] N6-S-acetyldihydrolipoyl-L-lysine => acetyl-CoA + a [pyruvate dehydrogenase E2 protein] N6-dihydrolipoyl-L-lysine (EC 2.3.1.12; RXN0-1133)
   enzyme: lipoate acetyltransferase, encoded by Manes.10G054100, Manes.02G190800, Manes.11G023600, Manes.08G151500, Manes.08G151600, Manes.09G056200, Manes.14G100900, Manes.04G141800, Manes.18G100100
   follows step 13
12. a [pyruvate dehydrogenase E2 protein] N6-dihydrolipoyl-L-lysine + NAD+ => a [pyruvate dehydrogenase E2 protein] N6-lipoyl-L-lysine + NADH + H+ (EC 1.8.1.4; RXN0-1132)
   enzyme: dihydrolipoamide dehydrogenase, encoded by Manes.03G202500, Manes.03G209100, Manes.15G005700
13. pyruvate + a [pyruvate dehydrogenase E2 protein] N6-lipoyl-L-lysine + H+ => a [pyruvate dehydrogenase E2 protein] N6-S-acetyldihydrolipoyl-L-lysine + CO2 (EC 1.2.4.1; RXN0-1134)
   enzyme: pyruvate:[dihydrolipoyllysine-residue acetyltransferase]-lipoyllysine 2-oxidoreductase, encoded by Manes.09G185400, Manes.05G016500, Manes.15G122600, Manes.05G093200, Manes.08G103800, Manes.17G071300, Manes.01G194500, Manes.01G239900
[TCA cycle II (plants and fungi)]
14. fumarate + H2O <=> (S)-malate (EC 4.2.1.2; FUMHYDR-RXN)
   enzyme: fumarase C, encoded by Manes.03G058700, Manes.01G223200, Manes.05G000300
   follows step 22
15. (S)-malate + NAD+ <=> oxaloacetate + NADH + H+ (EC 1.1.1.37; MALATE-DEH-RXN)
   enzyme: malate dehydrogenase, encoded by Manes.10G052600, Manes.10G090601, Manes.05G051000, Manes.05G051100, Manes.11G034000, Manes.16G073900, Manes.16G109900, Manes.03G103200, Manes.03G164100, Manes.13G106000, Manes.06G091900, Manes.14G078500, Manes.07G049100, Manes.04G133900, Manes.01G270900, Manes.15G040800, Manes.07G133100, Manes.15G091900
16. acetyl-CoA + H2O + oxaloacetate => citrate + coenzyme A + H+ (EC 2.3.3.3, 2.3.3.16, 2.3.3.1; CITSYN-RXN)
   enzyme: citrate synthase, encoded by Manes.10G152000, Manes.01G129000, Manes.07G000500, Manes.02G086900
17. citrate <=> cis-aconitate + H2O (EC 4.2.1.3; ACONITATEDEHYDR-RXN)
   enzyme: aconitase, encoded by Manes.12G074600, Manes.03G129800, Manes.13G070400, Manes.02G110200
18. cis-aconitate + H2O <=> D-threo-isocitrate (EC 4.2.1.3; ACONITATEHYDR-RXN)
   enzyme: aconitase, encoded by Manes.12G074600, Manes.03G129800, Manes.13G070400, Manes.02G110200
19. NAD+ + D-threo-isocitrate => 2-oxoglutarate + NADH + CO2 (EC 1.1.1.286, 1.1.1.41; ISOCITRATE-DEHYDROGENASE-NAD+-RXN)
   enzyme: isocitrate dehydrogenase, encoded by Manes.16G053000, Manes.17G114300, Manes.01G122800, Manes.01G153600, Manes.09G063800, Manes.02G080500, Manes.08G008500, Manes.02G112500
20. 2-oxoglutarate + coenzyme A + NAD+ => succinyl-CoA + CO2 + NADH (EC 1.2.1.105; 2OXOGLUTARATEDEH-RXN)
   no enzyme is linked to this step in the database
21. succinyl-CoA + ADP + phosphate <=> succinate + coenzyme A + ATP (EC 6.2.1.5; SUCCCOASYN-RXN)
   enzyme: succinyl-CoA synthetase, encoded by Manes.11G102600, Manes.12G034800, Manes.13G037000, Manes.04G053480
22. an electron-transfer quinone + succinate [in] <=> an electron-transfer quinol + fumarate [in] (EC 1.3.5.1; RXN-14971; location: inner membrane (sensu Gram-negative Bacteria))
   enzyme: succinate dehydrogenase, encoded by Manes.05G025100, Manes.15G154900, Manes.11G103800, Manes.05G171800, Manes.05G171801, Manes.17G108500, Manes.13G091700, Manes.06G101600, Manes.06G101800, Manes.01G134800, Manes.18G032800, Manes.14G069501, Manes.01G247900, Manes.02G093200

Genes (151): Manes.11G031700, Manes.03G029300, Manes.05G157500, Manes.16G076300, Manes.16G106600, Manes.12G128200, Manes.13G098500, Manes.18G022600, Manes.14G038800, Manes.09G077800, Manes.09G085200, Manes.08G067100, Manes.16G002600, Manes.05G129500, Manes.17G026900, Manes.18G001100, Manes.11G158000, Manes.05G202700, Manes.01G004600, Manes.04G007900, Manes.06G063500, Manes.01G143100, Manes.04G083800, Manes.07G000100, Manes.14G108900, Manes.02G101600, Manes.08G021400, Manes.11G089900, Manes.01G173500, Manes.04G078300, Manes.07G116700, Manes.02G132800, Manes.15G156700, Manes.11G072400, Manes.05G125200, Manes.12G015500, Manes.13G015200, Manes.17G107100, Manes.18G003300, Manes.14G007500, Manes.06G176700, Manes.14G054600, Manes.04G096300, Manes.06G116400, Manes.14G008900, Manes.14G009000, Manes.09G066828, Manes.06G176400, Manes.06G176500, Manes.16G128400, Manes.14G112200, Manes.08G166700, Manes.02G064400, Manes.09G120000, Manes.01G023200, Manes.09G060608, Manes.01G165700, Manes.14G033200, Manes.08G020200, Manes.10G054450, Manes.15G170100, Manes.16G035000, Manes.17G052300, Manes.03G171200, Manes.09G007300, Manes.14G007380, Manes.06G155200, Manes.09G061100, Manes.14G019870, Manes.07G056100, Manes.07G056300, Manes.15G034400, Manes.09G143000, Manes.04G160400, Manes.08G018800, Manes.08G050700, Manes.10G054100, Manes.02G190800, Manes.11G023600, Manes.08G151500, Manes.08G151600, Manes.09G056200, Manes.14G100900, Manes.04G141800, Manes.18G100100, Manes.03G202500, Manes.03G209100, Manes.15G005700, Manes.09G185400, Manes.05G016500, Manes.15G122600, Manes.05G093200, Manes.08G103800, Manes.17G071300, Manes.01G194500, Manes.01G239900, Manes.03G058700, Manes.01G223200, Manes.05G000300, Manes.10G052600, Manes.10G090601, Manes.05G051000, Manes.05G051100, Manes.11G034000, Manes.16G073900, Manes.16G109900, Manes.03G103200, Manes.03G164100, Manes.13G106000, Manes.06G091900, Manes.14G078500, Manes.07G049100, Manes.04G133900, Manes.01G270900, Manes.15G040800, Manes.07G133100, Manes.15G091900, Manes.10G152000, Manes.01G129000, Manes.07G000500, Manes.02G086900, Manes.12G074600, Manes.03G129800, Manes.13G070400, Manes.02G110200, Manes.16G053000, Manes.17G114300, Manes.01G122800, Manes.01G153600, Manes.09G063800, Manes.02G080500, Manes.08G008500, Manes.02G112500, Manes.11G102600, Manes.12G034800, Manes.13G037000, Manes.04G053480, Manes.05G025100, Manes.15G154900, Manes.11G103800, Manes.05G171800, Manes.05G171801, Manes.17G108500, Manes.13G091700, Manes.06G101600, Manes.06G101800, Manes.01G134800, Manes.18G032800, Manes.14G069501, Manes.01G247900, Manes.02G093200
